Cyanoamino acid metabolism in Stutzerimonas nosocomialis
Subsystem of 1056496.3 (emmamglass/ProbioticsAndWomensHealth), a genome-scale metabolic model of Stutzerimonas nosocomialis. It holds 5 reactions and 8 genes.
The model file names no subsystems; reactions are grouped by the subsystem or pathway that their identifiers have in BiGG, VMH, KEGG or MetaCyc, so a group may be only a fragment of its pathway.
The model names genes by KEGG entries, such as psh:Psest_1413. These are probably homologs, not this organism's own genes.

1. (5-Glutamyl)-peptide:amino-acid 5-glutamyltransferase, EC 2.3.2.2
   L-3-Cyanoalanine + L-Glutamate ⇌ gamma-Glutamyl-beta-cyanoalanine + H2O  (cytosol)
   Genes: psh:Psest_1413 or xcc:XCC0291 or psz:PSTAB_3964

2. (R)-Prunasin beta-D-glucohydrolase, EC 3.2.1.118
   H2O + (R)-Prunasin ⇌ Mandelonitrile + ALPHA-D-GLUCOSE  (cytosol)
   Genes: now:GBF35_11770 or eame:GXP68_18910 or lxy:O159_27230 or noa:BKM31_32915

3. amygdalin beta-glucosidase, EC 3.2.1.117
   (R)-Prunasin + ALPHA-D-GLUCOSE ⇌ (R)-Amygdalin + H2O  (cytosol)
   Genes: now:GBF35_11770 or eame:GXP68_18910 or lxy:O159_27230 or noa:BKM31_32915

4. alpha-Aminopropiononitrile aminohydrolase, EC 3.5.5.1
   alpha-Aminopropiononitrile + 2 H2O + H+ ⇌ NH3 + D-Alanine  (cytosol)
   Genes: dar:Daro_3329

5. gamma-Amino-gamma-cyanobutanoate aminohydrolase, EC 3.5.5.1
   4-Amino-4-cyanobutanoic acid + 2 H2O ⇌ NH3 + D-Glutamate  (cytosol)
   Genes: dar:Daro_3329